L-isoleucine biosynthesis in Haloarcula japonica DSM 6131

Class: Amino-acid biosynthesis. Proteins placed by automatic annotation (unreviewed entries).

Sub-pathway: L-isoleucine from 2-oxobutanoate
Step 1 of 4: acetolactate synthase (EC 2.2.1.6). Genes: C444_12857 (M0LB84), C444_12862 (M0LCL0)
  2 pyruvate + H(+) = (2S)-2-acetolactate + CO2 [RHEA:25249]
Step 2 of 4: ketol-acid reductoisomerase (NADP(+)) (EC 1.1.1.86); ketol-acid reductoisomerase [NAD(P)(+)] (EC 1.1.1.383); ketol-acid reductoisomerase (NAD(+)) (EC 1.1.1.382). Genes: ilvC (C444_12852, M0L9B7)
  (2R)-2,3-dihydroxy-3-methylbutanoate + NADP(+) = (2S)-2-acetolactate + NADPH + H(+) [RHEA:22068]
  (2R,3R)-2,3-dihydroxy-3-methylpentanoate + NADP(+) = (S)-2-ethyl-2-hydroxy-3-oxobutanoate + NADPH + H(+) [RHEA:13493]
  (2R)-2,3-dihydroxy-3-methylbutanoate + NAD(+) = (2S)-2-acetolactate + NADH + H(+) [RHEA:30627]
Step 3 of 4: dihydroxy-acid dehydratase (EC 4.2.1.9). Genes: ilvD (C444_13017, M0L830)
  (2R,3R)-2,3-dihydroxy-3-methylpentanoate = (S)-3-methyl-2-oxopentanoate + H2O [RHEA:27694]
  (2R)-2,3-dihydroxy-3-methylbutanoate = 3-methyl-2-oxobutanoate + H2O [RHEA:24809]
Step 4 of 4: branched-chain-amino-acid transaminase (EC 2.6.1.42). Genes: ilvE (C444_16498, M0L5X6)
  L-isoleucine + 2-oxoglutarate = (S)-3-methyl-2-oxopentanoate + L-glutamate [RHEA:24801]
  L-leucine + 2-oxoglutarate = 4-methyl-2-oxopentanoate + L-glutamate [RHEA:18321]
  L-valine + 2-oxoglutarate = 3-methyl-2-oxobutanoate + L-glutamate [RHEA:24813]

Not placed at a step:
Other members. Genes: C444_02021 (M0LME5)
